Urea cycle in Monilinia vaccinii-corymbosi

Class: Nitrogen metabolism. Proteins placed by automatic annotation (unreviewed entries).

Sub-pathway: L-ornithine and urea from L-arginine
Step 1 of 1: arginase (EC 3.5.3.1). Genes: DSL72_000672 (A0A8A3P9P6)
  L-arginine + H2O = urea + L-ornithine [RHEA:20569]
